# Nucleotide metabolism > deoxynucleotides > catabolism > deoxyguanidine triphosphatase (VEN4)

Organism: Actinidia chinensis
Source: MapMan bin assignment (PLAZA 5.0)

Genes assigned to this bin (4):
Actinidia01705, Actinidia08167, Actinidia27785, Actinidia35739

Identifier: 6.3.3.3
Parent bin: Nucleotide metabolism > deoxynucleotides > catabolism
